Organism: Pseudomethylobacillus aquaticus. Proteins placed by automatic annotation (unreviewed entries).

Sub-pathway: N(2)-acetyl-L-ornithine from L-glutamate
Step 1 of 4: amino-acid N-acetyltransferase (EC 2.3.1.1). Genes: argA (ED236_12145, A0A3N0UUB4)
  L-glutamate + acetyl-CoA = N-acetyl-L-glutamate + CoA + H(+) [RHEA:24292]
Step 1 of 4: amino-acid N-acetyltransferase (EC 2.3.1.1); glutamate N-acetyltransferase (EC 2.3.1.35). Genes: argJ (ED236_07970, A0A3N0V1C0)
  L-glutamate + acetyl-CoA = N-acetyl-L-glutamate + CoA + H(+) [RHEA:24292]
  N(2)-acetyl-L-ornithine + L-glutamate = N-acetyl-L-glutamate + L-ornithine [RHEA:15349]
Step 2 of 4: acetylglutamate kinase (EC 2.7.2.8). Genes: argB (ED236_12135, A0A3N0UUJ1)
  N-acetyl-L-glutamate + ATP = N-acetyl-L-glutamyl 5-phosphate + ADP [RHEA:14629]
Step 3 of 4: N-acetyl-gamma-glutamyl-phosphate reductase (EC 1.2.1.38). Genes: argC (ED236_03680, A0A3N0V3I7)
  N-acetyl-L-glutamate 5-semialdehyde + phosphate + NADP(+) = N-acetyl-L-glutamyl 5-phosphate + NADPH + H(+) [RHEA:21588]
Step 4 of 4: acetylornithine transaminase (EC 2.6.1.11). Genes: argD (ED236_00690, A0A3N0V6P1)
  N(2)-acetyl-L-ornithine + 2-oxoglutarate = N-acetyl-L-glutamate 5-semialdehyde + L-glutamate [RHEA:18049]

Sub-pathway: carbamoyl phosphate from bicarbonate
Step 1 of 1: carbamoyl-phosphate synthase (glutamine-hydrolyzing) (EC 6.3.5.5). Genes: carA (ED236_10020, A0A3N0UYM2)
  hydrogencarbonate + L-glutamine + 2 ATP + H2O = carbamoyl phosphate + L-glutamate + 2 ADP + phosphate + 2 H(+) [RHEA:18633]
  L-glutamine + H2O = L-glutamate + NH4(+) [RHEA:15889]
Step 1 of 1: carbamoyl-phosphate synthase (glutamine-hydrolyzing) (EC 6.3.5.5); carbamoyl-phosphate synthase (ammonia) (EC 6.3.4.16). Genes: carB (ED236_10025, A0A3N0UZ39)
  hydrogencarbonate + L-glutamine + 2 ATP + H2O = carbamoyl phosphate + L-glutamate + 2 ADP + phosphate + 2 H(+) [RHEA:18633]
  hydrogencarbonate + NH4(+) + 2 ATP = carbamoyl phosphate + 2 ADP + phosphate + 2 H(+) [RHEA:18029]

Sub-pathway: L-arginine from L-ornithine and carbamoyl phosphate
Step 1 of 3: ornithine carbamoyltransferase (EC 2.1.3.3). Genes: argF (ED236_00695, A0A3N0V5K0)
  carbamoyl phosphate + L-ornithine = L-citrulline + phosphate + H(+) [RHEA:19513]
Step 2 of 3: argininosuccinate synthase (EC 6.3.4.5). Genes: argG (ED236_00700, A0A3N0V5F4)
  L-citrulline + L-aspartate + ATP = 2-(N(omega)-L-arginino)succinate + AMP + diphosphate + H(+) [RHEA:10932]
Step 3 of 3: argininosuccinate lyase (EC 4.3.2.1). Genes: argH (ED236_03960, A0A3N0V271)
  2-(N(omega)-L-arginino)succinate = fumarate + L-arginine [RHEA:24020]

Pathway: L-arginine biosynthesis (amino-acid biosynthesis) in Pseudomethylobacillus aquaticus.
